Pathway: Histidine metabolism - Sandaracinus amylolyticus
KEGG pathway samy00340
Organism: Sandaracinus amylolyticus (Prokaryotes > Bacteria > Myxococcota > Sandaracinus)
Derived from the reference map by orthology, which does not show that the pathway is active here.
Class: Metabolism > Amino acid metabolism

## Histidine biosynthesis, PRPP => histidine (module M00026, complete in this genome)
1. 5-Phospho-alpha-D-ribose 1-diphosphate <=> 1-(5-Phospho-D-ribosyl)-ATP. 1-(5-Phospho-D-ribosyl)-ATP + Diphosphate <=> ATP + 5-Phospho-alpha-D-ribose 1-diphosphate (R01071, EC 2.4.2.17). Catalysed by ATP phosphoribosyltransferase: DB32_002718; ATP phosphoribosyltransferase regulatory subunit: DB32_003596.
2. 1-(5-Phospho-D-ribosyl)-ATP => Phosphoribosyl-AMP. 1-(5-Phospho-D-ribosyl)-ATP + H2O <=> Phosphoribosyl-AMP + Diphosphate (R04035, EC 3.6.1.31). Catalysed by phosphoribosyl-AMP cyclohydrolase / phosphoribosyl-ATP pyrophosphohydrolase: DB32_005295.
3. Phosphoribosyl-AMP => 5-(5-Phospho-D-ribosylaminoformimino)-1-(5-phosphoribosyl)-imidazole-4-carboxamide. Phosphoribosyl-AMP + H2O <=> 5-(5-Phospho-D-ribosylaminoformimino)-1-(5-phosphoribosyl)-imidazole-4-carboxamide (R04037, EC 3.5.4.19). Catalysed by phosphoribosyl-AMP cyclohydrolase / phosphoribosyl-ATP pyrophosphohydrolase: DB32_005295.
4. 5-(5-Phospho-D-ribosylaminoformimino)-1-(5-phosphoribosyl)-imidazole-4-carboxamide <=> N-(5'-Phospho-D-1'-ribulosylformimino)-5-amino-1-(5''-phospho-D-ribosyl)-4-imidazolecarboxamide (R04640, EC 5.3.1.16). Catalysed by phosphoribosylformimino-5-aminoimidazole carboxamide ribotide isomerase: DB32_003841.
5. N-(5'-Phospho-D-1'-ribulosylformimino)-5-amino-1-(5''-phospho-D-ribosyl)-4-imidazolecarboxamide => D-erythro-1-(Imidazol-4-yl)glycerol 3-phosphate. N-(5'-Phospho-D-1'-ribulosylformimino)-5-amino-1-(5''-phospho-D-ribosyl)-4-imidazolecarboxamide + L-Glutamine <=> D-erythro-1-(Imidazol-4-yl)glycerol 3-phosphate + 1-(5'-Phosphoribosyl)-5-amino-4-imidazolecarboxamide + L-Glutamate (R04558, EC 4.3.2.10). Catalysed by imidazole glycerol-phosphate synthase subunit HisF: DB32_003842; imidazole glycerol-phosphate synthase subunit HisH: DB32_003840.
6. D-erythro-1-(Imidazol-4-yl)glycerol 3-phosphate => 3-(Imidazol-4-yl)-2-oxopropyl phosphate. D-erythro-1-(Imidazol-4-yl)glycerol 3-phosphate <=> 3-(Imidazol-4-yl)-2-oxopropyl phosphate + H2O (R03457, EC 4.2.1.19). Catalysed by imidazoleglycerol-phosphate dehydratase: DB32_003839.
7. 3-(Imidazol-4-yl)-2-oxopropyl phosphate <=> L-Histidinol phosphate. L-Histidinol phosphate + 2-Oxoglutarate <=> 3-(Imidazol-4-yl)-2-oxopropyl phosphate + L-Glutamate (R03243, EC 2.6.1.9). Catalysed by histidinol-phosphate aminotransferase: DB32_005608.
8. L-Histidinol phosphate => L-Histidinol. L-Histidinol phosphate + H2O <=> L-Histidinol + Orthophosphate (R03013, EC 3.1.3.15). Catalysed by histidinol-phosphatase: DB32_005696.
9. L-Histidinol => L-Histidinal. L-Histidinol + NAD+ <=> L-Histidinal + NADH + H+ (R03012, EC 1.1.1.23). Catalysed by histidinol dehydrogenase: DB32_002051.
10. L-Histidinal => L-Histidine. L-Histidinal + H2O + NAD+ <=> L-Histidine + NADH + H+ (R01163, EC 1.1.1.23). Catalysed by histidinol dehydrogenase: DB32_002051.

## Histidine degradation, histidine => N-formiminoglutamate => glutamate (module M00045, partly present)
1. L-Histidine => Urocanate. L-Histidine <=> Urocanate + Ammonia (R01168, EC 4.3.1.3). Catalysed by histidine ammonia-lyase: DB32_002581, DB32_008481.
2. Urocanate => 4-Imidazolone-5-propanoate. 4-Imidazolone-5-propanoate <=> Urocanate + H2O (R02914, EC 4.2.1.49). Catalysed by urocanate hydratase: DB32_003809.
3. 4-Imidazolone-5-propanoate => N-Formimino-L-glutamate. 4-Imidazolone-5-propanoate + H2O <=> N-Formimino-L-glutamate (R02288, EC 3.5.2.7). Catalysed by imidazolonepropionase: DB32_003808.
4. N-Formimino-L-glutamate => N-Formyl-L-glutamate. Reaction R02286. No gene is listed for this step.
5. N-Formyl-L-glutamate => L-Glutamate. Reaction R00525. No gene is listed for this step.

## Further reactions
L-Glutamate + L-Cysteine => gamma-L-Glutamyl-L-cysteine. ATP + L-Glutamate + L-Cysteine <=> ADP + Orthophosphate + gamma-L-Glutamyl-L-cysteine (R00894, EC 6.3.2.2). Catalysed by glutamate---cysteine ligase: DB32_005260.
L-Histidine => Hercynine. L-Histidine + 3 S-Adenosyl-L-methionine + H+ <=> Hercynine + 3 S-Adenosyl-L-homocysteine (R01169, EC 2.1.1.44). Catalysed by L-histidine Nalpha-methyltransferase: DB32_005944.
Imidazole-4-acetaldehyde => Imidazole-4-acetate. Imidazole-4-acetaldehyde + NAD+ + H2O <=> Imidazole-4-acetate + NADH + H+ (R04065, EC 1.2.1.3). Catalysed by aldehyde dehydrogenase (NAD+): DB32_002546, DB32_003544.
N-Methylhistamine => Methylimidazole acetaldehyde. N-Methylhistamine + H2O + Oxygen <=> Methylimidazole acetaldehyde + Ammonia + Hydrogen peroxide (R04674, EC 1.4.3.4). Catalysed by monoamine oxidase: DB32_001500, DB32_002927.

## Modules complete in this genome
Histidine biosynthesis, PRPP => histidine (M00026)
